MapMan bin: RNA processing > RNA 3'-end processing > mRNA polyadenylation
Species: Aquilegia oxysepala
Database: MapMan bin assignment (PLAZA 5.0)
Identifier: 16.3.1
Parent bin: RNA processing > RNA 3'-end processing
Child terms with annotated genes: RNA processing > RNA 3'-end processing > mRNA polyadenylation > poly(A) RNA polymerase activity (8); RNA processing > RNA 3'-end processing > mRNA polyadenylation > Cleavage and Polyadenylation Specificity Factor (CPSF) complex (15); RNA processing > RNA 3'-end processing > mRNA polyadenylation > Cleavage Stimulatory Factor (CstF) complex (4); RNA processing > RNA 3'-end processing > mRNA polyadenylation > Cleavage Factor I (CF-Im) complex (4); RNA processing > RNA 3'-end processing > mRNA polyadenylation > Cleavage Factor II (CF-IIm) complex (4)

RNA processing > RNA 3'-end processing > mRNA polyadenylation > poly(A) RNA polymerase activity (8):
Aqoxy3G00180 Aqoxy3G00181 Aqoxy3G00182 Aqoxy3G02645 Aqoxy5G00114 Aqoxy6G00740 Aqoxy6G00742 Aqoxy7G01392

RNA processing > RNA 3'-end processing > mRNA polyadenylation > Cleavage and Polyadenylation Specificity Factor (CPSF) complex (15):
Aqoxy7G03464, Aqoxy7G00327, Aqoxy6G02988, Aqoxy3G02830, Aqoxy7G01153, Aqoxy1G01608, Aqoxy4G02704, Aqoxy2G03401, Aqoxy7G00599, Aqoxy5G00519, Aqoxy6G00614, Aqoxy1G03746, Aqoxy7G01151, Aqoxy5G00460, Aqoxy4G02550

RNA processing > RNA 3'-end processing > mRNA polyadenylation > Cleavage Stimulatory Factor (CstF) complex (4):
Aqoxy3G03648, Aqoxy3G00287, Aqoxy5G01970, Aqoxy1G00017

RNA processing > RNA 3'-end processing > mRNA polyadenylation > Cleavage Factor I (CF-Im) complex (4):
Aqoxy1G01673, Aqoxy5G03629, Aqoxy7G00368, Aqoxy7G04013

RNA processing > RNA 3'-end processing > mRNA polyadenylation > Cleavage Factor II (CF-IIm) complex (4):
Aqoxy2G01400, Aqoxy3G03046, Aqoxy3G03268, Aqoxy4G01962
